A KEGG organism pathway
Organism: Diprion similis (Eukaryotes > Animals > Insects > Hymenoptera)
Projected from a reference pathway through KEGG orthologs, so not all of it need apply to this organism.

[Reaction sequence 1]
Step 1: (6Z,9Z,12Z,15Z,18Z,21Z)-Tetracosahexaenoyl-CoA => (2E,6Z,9Z,12Z,15Z,18Z,21Z)-Tetracosaheptaenoyl-CoA. (6Z,9Z,12Z,15Z,18Z,21Z)-Tetracosahexaenoyl-CoA + Oxygen <=> (2E,6Z,9Z,12Z,15Z,18Z,21Z)-Tetracosaheptaenoyl-CoA + Hydrogen peroxide (R07934, EC 1.3.3.6). Catalysed by acyl-CoA oxidase: ACOX1 (124409090), Acox3 (124410552).
Step 2: (2E,6Z,9Z,12Z,15Z,18Z,21Z)-Tetracosaheptaenoyl-CoA => (3R,6Z,9Z,12Z,15Z,18Z,21Z)-3-Hydroxytetracosahexaenoyl-CoA. (3R,6Z,9Z,12Z,15Z,18Z,21Z)-3-Hydroxytetracosahexaenoyl-CoA <=> (2E,6Z,9Z,12Z,15Z,18Z,21Z)-Tetracosaheptaenoyl-CoA + H2O (R07935, EC 4.2.1.119). Catalysed by (3R)-3-hydroxyacyl-CoA dehydrogenase / 3a,7a,12a-trihydroxy-5b-cholest-24-enoyl-CoA hydratase / enoyl-CoA hydratase 2: Mfe2 (124411878).
Step 3: (3R,6Z,9Z,12Z,15Z,18Z,21Z)-3-Hydroxytetracosahexaenoyl-CoA => (6Z,9Z,12Z,15Z,18Z,21Z)-3-Oxotetracosahexaenoyl-CoA. (3R,6Z,9Z,12Z,15Z,18Z,21Z)-3-Hydroxytetracosahexaenoyl-CoA + NAD+ <=> (6Z,9Z,12Z,15Z,18Z,21Z)-3-Oxotetracosahexaenoyl-CoA + NADH + H+ (R07936, EC 1.1.1.-). Catalysed by (3R)-3-hydroxyacyl-CoA dehydrogenase / 3a,7a,12a-trihydroxy-5b-cholest-24-enoyl-CoA hydratase / enoyl-CoA hydratase 2: Mfe2.
Step 4: (6Z,9Z,12Z,15Z,18Z,21Z)-3-Oxotetracosahexaenoyl-CoA => (4Z,7Z,10Z,13Z,16Z,19Z)-Docosahexaenoyl-CoA. (4Z,7Z,10Z,13Z,16Z,19Z)-Docosahexaenoyl-CoA + Acetyl-CoA <=> CoA + (6Z,9Z,12Z,15Z,18Z,21Z)-3-Oxotetracosahexaenoyl-CoA (R07937, EC 2.3.1.176). Catalysed by sterol carrier protein 2: ScpX (124412831).
Step 5: New starting compound: (6Z,9Z,12Z,15Z,18Z)-Tetracosapentaenoyl-CoA => (2E,6Z,9Z,12Z,15Z,18Z)-Tetracosahexaenoyl-CoA. (6Z,9Z,12Z,15Z,18Z)-Tetracosapentaenoyl-CoA + Oxygen <=> (2E,6Z,9Z,12Z,15Z,18Z)-Tetracosahexaenoyl-CoA + Hydrogen peroxide (R07950, EC 1.3.3.6). Catalysed by acyl-CoA oxidase: ACOX1, Acox3.
Step 6: (2E,6Z,9Z,12Z,15Z,18Z)-Tetracosahexaenoyl-CoA => (3R,6Z,9Z,12Z,15Z,18Z)-3-Hydroxytetracosapentaenoyl-CoA. (3R,6Z,9Z,12Z,15Z,18Z)-3-Hydroxytetracosapentaenoyl-CoA <=> (2E,6Z,9Z,12Z,15Z,18Z)-Tetracosahexaenoyl-CoA + H2O (R07951, EC 4.2.1.119). Catalysed by (3R)-3-hydroxyacyl-CoA dehydrogenase / 3a,7a,12a-trihydroxy-5b-cholest-24-enoyl-CoA hydratase / enoyl-CoA hydratase 2: Mfe2.
Step 7: (3R,6Z,9Z,12Z,15Z,18Z)-3-Hydroxytetracosapentaenoyl-CoA => (6Z,9Z,12Z,15Z,18Z)-3-Oxotetracosapentaenoyl-CoA. (3R,6Z,9Z,12Z,15Z,18Z)-3-Hydroxytetracosapentaenoyl-CoA + NAD+ <=> (6Z,9Z,12Z,15Z,18Z)-3-Oxotetracosapentaenoyl-CoA + NADH + H+ (R07952, EC 1.1.1.-). Catalysed by (3R)-3-hydroxyacyl-CoA dehydrogenase / 3a,7a,12a-trihydroxy-5b-cholest-24-enoyl-CoA hydratase / enoyl-CoA hydratase 2: Mfe2.
Step 8: (6Z,9Z,12Z,15Z,18Z)-3-Oxotetracosapentaenoyl-CoA => (4Z,7Z,10Z,13Z,16Z)-Docosapentaenoyl-CoA. (4Z,7Z,10Z,13Z,16Z)-Docosapentaenoyl-CoA + Acetyl-CoA <=> CoA + (6Z,9Z,12Z,15Z,18Z)-3-Oxotetracosapentaenoyl-CoA (R07953, EC 2.3.1.176). Catalysed by sterol carrier protein 2: ScpX.

[Further reactions]
  Palmitoyl-CoA => 3-Oxostearoyl-CoA + CO2 + CoA. Malonyl-CoA + Palmitoyl-CoA <=> 3-Oxostearoyl-CoA + CoA + CO2 (R07758, EC 2.3.1.199). Catalysed by elongation of very long chain fatty acids protein 6: Baldspot (124412143).
  3-Oxostearoyl-CoA + NADPH + H+ => NADP+ + 3-Hydroxyoctadecanoyl-CoA. 3-Oxostearoyl-CoA + NADPH + H+ <=> 3-Hydroxyoctadecanoyl-CoA + NADP+ (R07759, EC 1.1.1.330). Catalysed by 17beta-estradiol 17-dehydrogenase / very-long-chain 3-oxoacyl-CoA reductase: 124409173, 124410657.
  3-Hydroxyoctadecanoyl-CoA => (2E)-Octadecenoyl-CoA. 3-Hydroxyoctadecanoyl-CoA <=> (2E)-Octadecenoyl-CoA + H2O (R07760, EC 4.2.1.134). Catalysed by very-long-chain (3R)-3-hydroxyacyl-CoA dehydratase: Hacd1 (124408619), Hacd2 (124411543).
  NADPH + H+ + (2E)-Octadecenoyl-CoA => Stearoyl-CoA. (2E)-Octadecenoyl-CoA + NADPH + H+ <=> Stearoyl-CoA + NADP+ (R07761, EC 1.3.1.93). Catalysed by very-long-chain enoyl-CoA reductase: Sc2 (124416015).
  Stearoyl-CoA => Oleoyl-CoA. Stearoyl-CoA + 2 Ferrocytochrome b5 + Oxygen + 2 H+ <=> Oleoyl-CoA + 2 Ferricytochrome b5 + 2 H2O (R02222, EC 1.14.19.1). Catalysed by stearoyl-CoA desaturase (Delta-9 desaturase): 124406247, 124406858, 124407034, 124407573, 124407581, 124407588, 124407762, 124408205, 124408265, 124408378.
  Palmitoyl-CoA => Palmitoleoyl-CoA. Palmitoyl-CoA + 2 Ferrocytochrome b5 + Oxygen + 2 H+ <=> Palmitoleoyl-CoA + 2 Ferricytochrome b5 + 2 H2O (R12173, EC 1.14.19.1). Catalysed by stearoyl-CoA desaturase (Delta-9 desaturase): 124406247, 124406858, 124407034, 124407573, 124407581, 124407588, 124407762, 124408205, 124408265, 124408378.

[Other genes on the map]
  124408908: elongation of very long chain fatty acids protein 4-like [K10249; EC 2.3.1.199]
  124412531: elongation of very long chain fatty acids protein 4-like [K10249; EC 2.3.1.199]
  124408599: elongation of very long chain fatty acids protein AAEL008004-like [K10250; EC 2.3.1.199]
  124408903: elongation of very long chain fatty acids protein AAEL008004-like isoform X1 [K10250; EC 2.3.1.199]
  124408904: elongation of very long chain fatty acids protein AAEL008004-like isoform X1 [K10250; EC 2.3.1.199]
  124410030: elongation of very long chain fatty acids protein AAEL008004 [K10250; EC 2.3.1.199]
  124413807: elongation of very long chain fatty acids protein 1-like [K10250; EC 2.3.1.199]

The pathway described above: Biosynthesis of unsaturated fatty acids - Diprion similis
KEGG pathway dsm01040
Class: Metabolism > Lipid metabolism

[Modules complete in this genome]
  Fatty acid elongation in endoplasmic reticulum (M00415)
  beta-Oxidation, peroxisome, VLCFA (M00861)
